One subsystem of EMBL GEMs Salipaludibacillus agaradhaerens DSM 8721, a genome-scale metabolic model of Salipaludibacillus agaradhaerens DSM 8721: 40 reactions and 34 genes.
The model file names no subsystems; reactions are grouped by the subsystem or pathway that their identifiers have in BiGG, VMH, KEGG or MetaCyc, so a group may be only a fragment of its pathway.

1. 4 aminobutyrate reversible transport in via proton symport
   4-Aminobutanoate [extracellular space] + H+ [extracellular space] <=> 4-Aminobutanoate [cytosol] + H+ [cytosol]

2. Acetoacetate transport via proton symport
   Acetoacetate [extracellular space] + H+ [extracellular space] <=> Acetoacetate [cytosol] + H+ [cytosol]

3. Acetaldehyde reversible transport
   Acetaldehyde [extracellular space] <=> Acetaldehyde [cytosol]
   Genes: none (spontaneous)

4. N-acetylneuraminate proton symport
   N-Acetylneuraminate [extracellular space] + H+ [extracellular space] => N-Acetylneuraminate [cytosol] + H+ [cytosol]

5. 2 oxoglutarate reversible transport via symport
   2-Oxoglutarate [extracellular space] + H+ [extracellular space] <=> 2-Oxoglutarate [cytosol] + H+ [cytosol]
   Genes: WP_078578151.1

6. L alanine reversible transport via proton symport
   L-Alanine [extracellular space] + H+ [extracellular space] <=> L-Alanine [cytosol] + H+ [cytosol]
   Genes: WP_078576628.1 or WP_078578012.1

7. Alanine-Sodium symporter
   L-Alanine [extracellular space] + Sodium [extracellular space] => L-Alanine [cytosol] + Sodium [cytosol]
   Genes: WP_078576628.1

8. D arabinose reversible transport
   D Arabinose [extracellular space] <=> D Arabinose [cytosol]

9. Benzoate transport (diffusion)
   Benzoate [extracellular space] <=> Benzoate [cytosol]
   Genes: none (spontaneous)

10. Lysine/Cadaverine antiporter
   1,5-Diaminopentane [cytosol] + H+ [extracellular space] + L-Lysine [extracellular space] => H+ [cytosol] + L-Lysine [cytosol] + 1,5-Diaminopentane [extracellular space]

11. Choline transport via proton symport
   Choline [extracellular space] + H+ [extracellular space] <=> Choline [cytosol] + H+ [cytosol]
   Genes: WP_078578783.1

12. Citrate transport via sodium symport
   Citrate [extracellular space] + Sodium [extracellular space] => Citrate [cytosol] + Sodium [cytosol]
   Genes: WP_078579228.1

13. CO2 transporter via diffusion
   CO2 [extracellular space] <=> CO2 [cytosol]
   Genes: none (spontaneous)

14. Deoxycytidine transport in via proton symport
   Deoxycytidine [extracellular space] + H+ [extracellular space] => Deoxycytidine [cytosol] + H+ [cytosol]
   Genes: WP_078577740.1

15. D lactate transport via proton symport
   H+ [extracellular space] + D-Lactate [extracellular space] <=> H+ [cytosol] + D-Lactate [cytosol]
   Genes: WP_078577487.1

16. Deoxyribose transport via ABC system
   ATP [cytosol] + H2O [cytosol] + Deoxyribose [extracellular space] => ADP [cytosol] + H+ [cytosol] + Phosphate [cytosol] + Deoxyribose [cytosol]
   Genes: WP_078579444.1 and WP_078579445.1 and WP_078579446.1 and WP_078579447.1

17. Glycolate transport via proton symport, reversible
   Glycolate [extracellular space] + H+ [extracellular space] <=> Glycolate [cytosol] + H+ [cytosol]

18. Glycerol transport via channel
   Glycerol [cytosol] <=> Glycerol [extracellular space]
   Genes: WP_078577394.1

19. Glycine reversible transport via proton symport
   Glycine [extracellular space] + H+ [extracellular space] <=> Glycine [cytosol] + H+ [cytosol]
   Genes: WP_078576628.1

20. Guanine reversible transport via proton symport
   Guanine [extracellular space] + H+ [extracellular space] => Guanine [cytosol] + H+ [cytosol]
   Genes: WP_078577831.1

21. H2O transport via diffusion
   H2O [extracellular space] <=> H2O [cytosol]
   Genes: none (spontaneous)

22. H2St
   Hydrogen sulfide [extracellular space] <=> Hydrogen sulfide [cytosol]
   Genes: none (spontaneous)

23. Hypoxanthine reversible transport via proton symport
   H+ [extracellular space] + Hypoxanthine [extracellular space] => H+ [cytosol] + Hypoxanthine [cytosol]
   Genes: WP_078577831.1

24. L-idonate transport via proton symport, reversible, EC 3.6.3
   H+ [extracellular space] + L-Idonate [extracellular space] <=> H+ [cytosol] + L-Idonate [cytosol]

25. Indole transport via proton symport, reversible
   H+ [extracellular space] + Indole [extracellular space] <=> H+ [cytosol] + Indole [cytosol]

26. Potassium reversible transport  via proton symport
   H+ [extracellular space] + Potassium [extracellular space] => H+ [cytosol] + Potassium [cytosol]
   Genes: WP_078577664.1 or (WP_078576027.1 and WP_078578136.1) or (WP_078576045.1 and WP_078579589.1)

27. Sodium proton antiporter  HNA is 11
   Sodium [cytosol] + H+ [extracellular space] => H+ [cytosol] + Sodium [extracellular space]
   Genes: WP_078577145.1 or WP_078577146.1 or WP_078577147.1 or WP_078577148.1 or WP_078577149.1 or WP_078577150.1 or WP_078577151.1 or WP_078578086.1 or WP_078578228.1

28. Sodium proton antiporter (H:NA is 1.5)
   2 Sodium [cytosol] + 3 H+ [extracellular space] => 3 H+ [cytosol] + 2 Sodium [extracellular space]
   Genes: WP_078579318.1

29. Ammonia reversible transport
   Ammonium [extracellular space] <=> Ammonium [cytosol]
   Genes: WP_078576717.1 (can also be spontaneous)

30. O2 transport  diffusion
   O2 [extracellular space] <=> O2 [cytosol]
   Genes: none (spontaneous)

31. Phosphate reversible transport via symport
   H+ [extracellular space] + Phosphate [extracellular space] <=> H+ [cytosol] + Phosphate [cytosol]
   Genes: WP_078576546.1

32. Pantothenate sodium symporter
   Sodium [extracellular space] + (R)-Pantothenate [extracellular space] <=> Sodium [cytosol] + (R)-Pantothenate [cytosol]
   Genes: WP_078579061.1

33. L proline reversible transport via proton symport
   H+ [extracellular space] + L-Proline [extracellular space] <=> H+ [cytosol] + L-Proline [cytosol]
   Genes: WP_078579064.1

34. Na+/Proline-L symporter
   Sodium [extracellular space] + L-Proline [extracellular space] => Sodium [cytosol] + L-Proline [cytosol]
   Genes: WP_078579064.1

35. Putrescine/ornithine antiporter
   Ornithine [cytosol] + Putrescine [extracellular space] <=> Putrescine [cytosol] + Ornithine [extracellular space]
   Genes: WP_078577618.1

36. Putrescine transport in via proton symport, reversible
   H+ [extracellular space] + Putrescine [extracellular space] => H+ [cytosol] + Putrescine [cytosol]
   Genes: WP_078577618.1

37. Spermidine transport out via proton antiport
   Spermidine [cytosol] + H+ [extracellular space] => H+ [cytosol] + Spermidine [extracellular space]
   Genes: WP_078576590.1

38. Succinate transport via proton symport
   H+ [extracellular space] + Succinate [extracellular space] <=> H+ [cytosol] + Succinate [cytosol]
   Genes: WP_078578151.1

39. Urea transport via facilitate diffusion
   Urea [extracellular space] <=> Urea [cytosol]

40. Uridine transport in via proton symport
   H+ [extracellular space] + Uridine [extracellular space] => H+ [cytosol] + Uridine [cytosol]
   Genes: WP_078577740.1

Subsystem: Transport, extracellular